One subsystem of EMBL GEMs Shewanella sediminis HAW EB3, a genome-scale metabolic model of Shewanella sediminis HAW EB3: 13 reactions and 8 genes.
The model file names no subsystems; reactions are grouped by the subsystem or pathway that their identifiers have in BiGG, VMH, KEGG or MetaCyc, so a group may be only a fragment of its pathway.

1. N-Acetylneuraminate pyruvate-lyase, EC 2.5.1.56
   N-Acetyl-D-mannosamine + H2O + Phosphoenolpyruvate => N-Acetylneuraminate + Phosphate  (cytosol)
   Genes: WP_012143434.1

2. Murein D,D-carboxypeptidase (murein5p3p) (periplasm), EC 3.4.16.4
   H2O + Two linked disacharide pentapeptide and tripeptide murein units (uncrosslinked, middle of chain) => D-Alanine + Two linked disacharide tetrapeptide and tripeptide murein units (uncrosslinked, middle of chain)  (periplasm)
   Genes: WP_012142635.1 or WP_041421790.1

3. Murein polymerizing transglycosylase
   2 Undecaprenyl-diphospho-N-acetylmuramoyl-(N-acetylglucosamine)-L-ala-D-glu-meso-2,6-diaminopimeloyl-D-ala-D-ala [cytosol] => 2 H+ [cytosol] + 2 Undecaprenyl diphosphate [cytosol] + Two linked disacharide pentapeptide murein units (uncrosslinked, middle of chain) [periplasm]
   Genes: WP_012144228.1 or WP_012144604.1 or (WP_012141539.1 and WP_012144228.1) or (WP_012141539.1 and WP_012144604.1)

4. Murein crosslinking transpeptidase 1A:(A2pm->D-ala) (periplasm)
   Two linked disacharide pentapeptide murein units (uncrosslinked, middle of chain) => D-Alanine + Two disacharide linked murein units, pentapeptide crosslinked tetrapeptide (A2pm->D-ala) (middle of chain)  (periplasm)
   Genes: WP_012140754.1 or WP_012143819.1 or WP_012144228.1 or WP_012144604.1

5. Murein D,D-carboxypeptidase (murein5px4p) (periplasm), EC 3.4.16.4
   H2O + Two disacharide linked murein units, pentapeptide crosslinked tetrapeptide (A2pm->D-ala) (middle of chain) => D-Alanine + Two disacharide linked murein units, tetrapeptide corsslinked tetrapeptide (A2pm->D-ala) (middle of chain)  (periplasm)
   Genes: WP_012142635.1 or WP_041421790.1

6. Murein L,D-carboxypeptidase (murein5px4p) (periplasm), EC 3.4.17.13
   H2O + Two disacharide linked murein units, pentapeptide crosslinked tetrapeptide (A2pm->D-ala) (middle of chain) => D-Alanyl-D-alanine + Two disacharide linked murein units, tripeptide crosslinked tetrapeptide (A2pm->D-ala) (middle of chain)  (periplasm)

7. Murein crosslinking transpeptidase 1B:(A2pm->A2pm) (periplasm)
   Two linked disacharide pentapeptide murein units (uncrosslinked, middle of chain) => D-Alanyl-D-alanine + Two disacharide linked murein units, pentapeptide corsslinked tripeptide (A2pm->A2pm) (middle of chain)  (periplasm)
   Genes: WP_012144228.1 or WP_012144604.1

8. Murein L,D-carboxypeptidase (murein5px3p) (periplasm), EC 3.4.17.13
   H2O + Two disacharide linked murein units, pentapeptide corsslinked tripeptide (A2pm->A2pm) (middle of chain) => D-Alanyl-D-alanine + Two disacharide linked murein units, tripeptide crosslinked tripeptide (A2pm->A2pm) (middle of chain)  (periplasm)

9. Murein D,D-carboxypeptidase (murein5p5p) (periplasm), EC 3.4.16.4
   H2O + Two linked disacharide pentapeptide murein units (uncrosslinked, middle of chain) => D-Alanine + Two linked disacharide pentapeptide and tetrapeptide murein units (uncrosslinked, middle of chain)  (periplasm)
   Genes: WP_012142635.1 or WP_041421790.1

10. Murein D,D-carboxypeptidase (murein5p4p) (periplasm), EC 3.4.16.4
   H2O + Two linked disacharide pentapeptide and tetrapeptide murein units (uncrosslinked, middle of chain) => D-Alanine + Two linked disacharide tetrapeptide murein units (uncrosslinked, middle of chain)  (periplasm)
   Genes: WP_012142635.1 or WP_041421790.1

11. Murein polymerizing transglycosylase 2 (three linked units)
   Undecaprenyl-diphospho-N-acetylmuramoyl-(N-acetylglucosamine)-L-ala-D-glu-meso-2,6-diaminopimeloyl-D-ala-D-ala [cytosol] + Two linked disacharide pentapeptide murein units (uncrosslinked, middle of chain) [periplasm] => H+ [cytosol] + Undecaprenyl diphosphate [cytosol] + Three linked disacharide pentapeptide murein units (uncrosslinked, middle of chain) [periplasm]
   Genes: WP_012144228.1 or WP_012144604.1 or (WP_012141539.1 and WP_012144228.1) or (WP_012141539.1 and WP_012144604.1)

12. Murein crosslinking transpeptidase 1A:(A2pm->D-ala) (periplasm)
   Three linked disacharide pentapeptide murein units (uncrosslinked, middle of chain) => 2 D-Alanine + Three disacharide linked murein units (pentapeptide crosslinked tetrapeptide (A2pm->D-ala) tetrapeptide corsslinked tetrapeptide (A2pm->D-ala)) (middle of chain)  (periplasm)
   Genes: WP_012140754.1 or WP_012143819.1 or WP_012144228.1 or WP_012144604.1

13. Murein D,D-carboxypeptidase (murein5px4px4p) (periplasm), EC 3.4.16.4
   H2O + Three disacharide linked murein units (pentapeptide crosslinked tetrapeptide (A2pm->D-ala) tetrapeptide corsslinked tetrapeptide (A2pm->D-ala)) (middle of chain) => D-Alanine + Three disacharide linked murein units (tetrapeptide crosslinked tetrapeptide (A2pm->D-ala) & tetrapeptide corsslinked tetrapeptide (A2pm->D-ala)) (middle of chain)  (periplasm)
   Genes: WP_012142635.1 or WP_041421790.1

Subsystem: Murein Biosynthesis